EMBL GEMs Carboxydocella sporoproducens DSM 16521: Lipids
Organism: Carboxydocella sporoproducens DSM 16521
6 reactions and 5 genes.
The model file names no subsystems; reactions are grouped by the subsystem or pathway that their identifiers have in BiGG, VMH, KEGG or MetaCyc, so a group may be only a fragment of its pathway.

1. Acetyl CoA C acyltransferase  decanoyl CoA (ACACT5r_1), EC 2.3.1.16
   Acetyl-CoA + Decanoyl CoA <-> 3-Oxododecanoyl-CoA + Coenzyme A  (cytosol)
   Genes: WP_078666341.1

2. Acetyl CoA C acyltransferase  dodecanoyl CoA (ACACT6r_1)
   Acetyl-CoA + Dodecanoyl CoA n C120CoA <-> 3-Oxotetradecanoyl-CoA + Coenzyme A  (cytosol)
   Genes: WP_078666341.1

3. Acyl CoA dehydrogenase  2 methylbutnoyl CoA (ACOAD20), EC 1.3.99.2
   O2 + 2 2-Methylbutanoyl-CoA -> 2 H2O + 2 Trans-2-Methylbut-2-enoyl-CoA  (cytosol)
   Genes: WP_078664466.1 or WP_078666340.1

4. Acyl CoA dehydrogenase  decanoyl CoA (ACOAD4_1), EC 1.1.1, 1.3.99.3
   Nicotinamide adenine dinucleotide + Decanoyl CoA <-> Trans-Dec-2-enoyl-CoA + H+ + Nicotinamide adenine dinucleotide - reduced  (cytosol)
   Genes: WP_078664456.1

5. Acyl CoA dehydrogenase  dodecanoyl CoA (ACOAD5_1)
   Nicotinamide adenine dinucleotide + Dodecanoyl CoA n C120CoA <-> H+ + Nicotinamide adenine dinucleotide - reduced + Trans Dodec 2 enoyl CoA  (cytosol)
   Genes: WP_078664456.1

6. 3 hydroxyacyl CoA dehydrogenase (HACOADr)
   Nicotinamide adenine dinucleotide + 3-Hydroxy-2-methylpropanoate -> H+ + Nicotinamide adenine dinucleotide - reduced + S Methylmalonate semialdehyde  (cytosol)
   Genes: WP_078666342.1